Lipid metabolism > galactolipid and sulfolipid biosynthesis > digalactosyldiacylglycerol synthase (DGD)
Pisum sativum, MapMan bin assignment (PLAZA 5.0)

Identifier: 5.3.3
Parent bin: Lipid metabolism > galactolipid and sulfolipid biosynthesis

Genes assigned to this bin (6):
- Psat2g085240
- Psat2g085320
- Psat3g028880
- Psat3g111880
- Psat4g115560
- Psat7g198360
